Pathway: Terpenoid backbone biosynthesis - Sporomusa sphaeroides
KEGG pathway ssph00900
Organism: Sporomusa sphaeroides (Prokaryotes > Bacteria > other Bacillota > Sporomusa)
Derived from the reference map by orthology, which does not show that the pathway is active here.
Class: Metabolism > Metabolism of terpenoids and polyketides

Terpenoids, also known as isoprenoids, are a large class of natural products consisting of isoprene (C5) units. There are two biosynthetic pathways, the mevalonate pathway and the non-mevalonate pathway or the MEP/DOXP pathway, for the terpenoid building blocks: isopentenyl diphosphate (IPP) and dimethylallyl diphosphate (DMAPP). The action of prenyltransferases then generates higher-order building blocks: geranyl diphosphate (GPP), farsenyl diphosphate (FPP), and geranylgeranyl diphosphate (GGPP), which are the precursors of monoterpenoids (C10), sesquiterpenoids (C15), and diterpenoids (C20), respectively. Condensation of these building blocks gives rise to the precursors of sterols (C30) and carotenoids (C40). The MEP/DOXP pathway is absent in higher animals and fungi, but in green plants the MEP/DOXP and mevalonate pathways co-exist in separate cellular compartments. The MEP/DOXP pathway, operating in the plastids, is responsible for the formation of essential oil monoterpenes and linalyl acetate, some sesquiterpenes, diterpenes, and carotenoids and phytol. The mevalonate pathway, operating in the cytosol, gives rise to triterpenes, sterols, and most sesquiterpenes.

C5 isoprenoid biosynthesis, non-mevalonate pathway (module M00096, complete in this genome):
1. D-Glyceraldehyde 3-phosphate + Pyruvate <=> 1-Deoxy-D-xylulose 5-phosphate. Pyruvate + D-Glyceraldehyde 3-phosphate <=> 1-Deoxy-D-xylulose 5-phosphate + CO2 (R05636, EC 2.2.1.7). Catalysed by 1-deoxy-D-xylulose-5-phosphate synthase: dxs (SPSPH_020910).
2. 1-Deoxy-D-xylulose 5-phosphate => 2-C-Methyl-D-erythritol 4-phosphate. 2-C-Methyl-D-erythritol 4-phosphate + NADP+ <=> 1-Deoxy-D-xylulose 5-phosphate + NADPH + H+ (R05688, EC 1.1.1.267). Catalysed by 1-deoxy-D-xylulose-5-phosphate reductoisomerase: dxr (SPSPH_017650).
3. 2-C-Methyl-D-erythritol 4-phosphate => 4-(Cytidine 5'-diphospho)-2-C-methyl-D-erythritol. 2-C-Methyl-D-erythritol 4-phosphate + CTP <=> 4-(Cytidine 5'-diphospho)-2-C-methyl-D-erythritol + Diphosphate (R05633, EC 2.7.7.60). Catalysed by 2-C-methyl-D-erythritol 4-phosphate cytidylyltransferase / 2-C-methyl-D-erythritol 2,4-cyclodiphosphate synthase: ispDF (SPSPH_004170).
4. 4-(Cytidine 5'-diphospho)-2-C-methyl-D-erythritol => 2-Phospho-4-(cytidine 5'-diphospho)-2-C-methyl-D-erythritol. 4-(Cytidine 5'-diphospho)-2-C-methyl-D-erythritol + ATP <=> 2-Phospho-4-(cytidine 5'-diphospho)-2-C-methyl-D-erythritol + ADP (R05634, EC 2.7.1.148). Catalysed by 4-diphosphocytidyl-2-C-methyl-D-erythritol kinase: ispE (SPSPH_001930).
5. 2-Phospho-4-(cytidine 5'-diphospho)-2-C-methyl-D-erythritol => 2-C-Methyl-D-erythritol 2,4-cyclodiphosphate. 2-Phospho-4-(cytidine 5'-diphospho)-2-C-methyl-D-erythritol <=> 2-C-Methyl-D-erythritol 2,4-cyclodiphosphate + CMP (R05637, EC 4.6.1.12). Catalysed by 2-C-methyl-D-erythritol 4-phosphate cytidylyltransferase / 2-C-methyl-D-erythritol 2,4-cyclodiphosphate synthase: ispDF.
6. 2-C-Methyl-D-erythritol 2,4-cyclodiphosphate => 1-Hydroxy-2-methyl-2-butenyl 4-diphosphate. 2-C-Methyl-D-erythritol 2,4-cyclodiphosphate + 2 Reduced ferredoxin <=> 1-Hydroxy-2-methyl-2-butenyl 4-diphosphate + H2O + 2 Oxidized ferredoxin (R08689, EC 1.17.7.1). Catalysed by (E)-4-hydroxy-3-methylbut-2-enyl-diphosphate synthase: ispG (SPSPH_017670). Alternatively: 1-Hydroxy-2-methyl-2-butenyl 4-diphosphate + H2O + Oxidized flavodoxin <=> 2-C-Methyl-D-erythritol 2,4-cyclodiphosphate + Reduced flavodoxin (R10859, EC 1.17.7.3). Catalysed by (E)-4-hydroxy-3-methylbut-2-enyl-diphosphate synthase: ispG.
7. 1-Hydroxy-2-methyl-2-butenyl 4-diphosphate => Isopentenyl diphosphate. 1-Hydroxy-2-methyl-2-butenyl 4-diphosphate + 2 Reduced ferredoxin + 2 H+ <=> Isopentenyl diphosphate + 2 Oxidized ferredoxin + H2O (R05884, EC 1.17.7.4). Catalysed by 4-hydroxy-3-methylbut-2-en-1-yl diphosphate reductase: ispH (SPSPH_018940).
8. Isopentenyl diphosphate <=> Dimethylallyl diphosphate (R01123, EC 5.3.3.2). Catalysed by isopentenyl-diphosphate Delta-isomerase: fni_1 (SPSPH_018950).

C10-C20 isoprenoid biosynthesis, bacteria (module M00364, complete in this genome):
1. Dimethylallyl diphosphate + Isopentenyl diphosphate => Geranyl diphosphate. Dimethylallyl diphosphate + Isopentenyl diphosphate <=> Diphosphate + Geranyl diphosphate (R01658, EC 2.5.1.1). Catalysed by geranylgeranyl diphosphate synthase, type II: SPSPH_020890.
2. Geranyl diphosphate + Isopentenyl diphosphate => trans,trans-Farnesyl diphosphate. Geranyl diphosphate + Isopentenyl diphosphate <=> Diphosphate + trans,trans-Farnesyl diphosphate (R02003, EC 2.5.1.10). Catalysed by geranylgeranyl diphosphate synthase, type II: SPSPH_020890.
3. trans,trans-Farnesyl diphosphate + Isopentenyl diphosphate => Geranylgeranyl diphosphate. trans,trans-Farnesyl diphosphate + Isopentenyl diphosphate <=> Diphosphate + Geranylgeranyl diphosphate (R02061, EC 2.5.1.29). Catalysed by geranylgeranyl diphosphate synthase, type II: SPSPH_020890.

Further reactions:
- Acetyl-CoA <=> Acetoacetyl-CoA. 2 Acetyl-CoA <=> CoA + Acetoacetyl-CoA (R00238, EC 2.3.1.9). Catalysed by acetyl-CoA C-acetyltransferase: thlA_1 (SPSPH_001550), thlA_2 (SPSPH_007500), thlA_3 (SPSPH_041940).
- trans-Anhydromevalonate 5-phosphate => Isopentenyl phosphate. trans-Anhydromevalonate 5-phosphate <=> Isopentenyl phosphate + CO2 (R12895, EC 4.1.1.126). Catalysed by flavin prenyltransferase: shdB (SPSPH_039270).
- 1-Hydroxy-2-methyl-2-butenyl 4-diphosphate => Dimethylallyl diphosphate. Dimethylallyl diphosphate + 2 Oxidized ferredoxin + H2O <=> 1-Hydroxy-2-methyl-2-butenyl 4-diphosphate + 2 Reduced ferredoxin + 2 H+ (R08210, EC 1.17.7.4). Catalysed by 4-hydroxy-3-methylbut-2-en-1-yl diphosphate reductase: ispH.
- trans,trans-Farnesyl diphosphate => di-trans,poly-cis-Undecaprenyl diphosphate. trans,trans-Farnesyl diphosphate + 8 Isopentenyl diphosphate <=> di-trans,poly-cis-Undecaprenyl diphosphate + 8 Diphosphate (R06447, EC 2.5.1.31). Catalysed by undecaprenyl diphosphate synthase: uppS (SPSPH_017630).

Modules complete in this genome:
- C10-C20 isoprenoid biosynthesis, bacteria (M00364)
- C5 isoprenoid biosynthesis, non-mevalonate pathway (M00096)
